EMBL GEMs Isoptericola dokdonensis DS 3, a genome-scale metabolic model of Isoptericola dokdonensis DS 3: subsystems with one or two reactions
The model file names no subsystems; reactions are grouped by the subsystem or pathway that their identifiers have in BiGG, VMH, KEGG or MetaCyc, so a group may be only a fragment of its pathway.

1 2 Propanediol Catabolism
- (R)-Propane-1,2-diol => H2O + Propanal in the cytosol. R Propane 1 2 diol dehydratase, no gene assigned.
- CoA + NAD+ + Propanal <=> H+ + NADH + Propanoyl-CoA in the cytosol. Methylmalonate-semialdehyde dehydrogenase (propanol) (EC 1.2.1.87), no gene assigned.

Benzoate degradation
- CoA + 3-Oxoadipyl-CoA => Acetyl-CoA + Succinyl-CoA in the cytosol. 3-oxoadipyl-CoA thiolase (EC 2.3.1.174), encoded by WP_068201505.1 or WP_083973551.1.

Urea cycle and metabolism of amino groups
- 4-Aminobutanal + H2O + NADP+ => 4-Aminobutanoate + 2 H+ + NADPH in the cytosol. 4-Aminobutyraldehyde:NAD+ oxidoreductase (EC 1.2.1.3), encoded by WP_068202349.1.

Pentose and glucuronate interconversions
- 2 H2O + Alpha-L-Arabinan (3 subunits) => 3 L-Arabinose in the extracellular space. Alpha-N-arabinofuranosidase, encoded by WP_068202396.1.

Aminosugars metabolism
- N-Acetyl-D-glucosamine 6-phosphate <=> N-Acetyl-D-glucosamine 1-phosphate in the cytosol. Phosphoacetylglucosamine mutase (EC 5.4.2.3), encoded by WP_068202503.1.

Fatty Acid Degradation
- Crotonoyl-CoA + H+ + NADH => Butanoyl-CoA + NAD+ in the cytosol. Acyl-CoA dehydrogenase (butanoyl-CoA) (EC 1.3.99.2), encoded by WP_068200321.1 or WP_068202646.1.
- ATP + CoA + Tetradecanoate (n-C14:0) => AMP + Diphosphate + Tetradecanoyl-CoA (n-C14:0CoA) in the cytosol. Fatty acid  CoA ligase  tetradecanoate, encoded by WP_068200323.1 or WP_068202114.1.

Propanoate metabolism
- ATP + CoA + Propionate (n-C3:0) => AMP + Propanoyl-CoA + Diphosphate in the cytosol. Acetyl-CoA synthase (propionate) (EC 6.2.1.17), encoded by WP_068202805.1.

Nucleotides
- DAMP + DATP <=> 2 DADP in the cytosol. Adenylate kinase (d form), encoded by WP_083973060.1.
- ATP + H+ + Sulfate => Adenosine 5'-phosphosulfate + Diphosphate in the cytosol. Sulfate adenylyltransferase (EC 2.7.7.4), encoded by WP_068204286.1 and WP_068204288.1.

Thiamine metabolism
- 5-amino-1-(5-phospho-D-ribosyl)imidazole + 2 H+ => 4-Amino-5-hydroxymethyl-2-methylpyrimidine + Glycolaldehyde + Phosphate in the cytosol. 4 amino 5 hydroxymethyl 2 methylpyrimidine synthetase, encoded by WP_068202560.1.

Coenzymes and prosthetic groups
- 5-amino-1-(5-phospho-D-ribosyl)imidazole + H2O => 4-Amino-5-hydroxymethyl-2-methylpyrimidine + Glycolaldehyde + 0.5 O2 + Phosphate in the cytosol. 4 amino 5 hydroxymethyl 2 methylpyrimidine synthetase, encoded by WP_068202560.1.

IMP Biosynthesis
- 5-amino-1-(5-phospho-D-ribosyl)imidazole + CO2 <=> 5-amino-1-(5-phospho-D-ribosyl)imidazole-4-carboxylate + H+ in the cytosol. Phosphoribosylaminoimidazole carboxylase (EC 4.1.1.21), encoded by (WP_068204234.1 and WP_083973433.1) or (WP_083973433.1 and WP_083973644.1).

Ubiquinone Biosynthesis
- 2-Demethylmenaquinone 8 + S-Adenosyl-L-methionine + H+ => S-Adenosyl-L-homocysteine + Menaquinol 8 in the cytosol. S-adenosylmethione:2-demthylmenaquinone methyltransferase (menaquinone 8), encoded by WP_068202598.1.

Starch metabolism
- 199 H2O + Amylose (n=300 repeat units, alpha-1,4-glc) => 100 D-Glucose + 100 Maltose in the extracellular space. Amylose hydrolysis by alpha-1,4-amylase, encoded by WP_068204580.1.

ATP-driven transport
- ATP [cytosol] + H2O [cytosol] + L-Arginine [extracellular space] => ADP [cytosol] + L-Arginine [cytosol] + H+ [cytosol] + Phosphate [cytosol]. L-arginine transport via ABC system (EC 3.6.3.21), encoded by WP_068202359.1 and WP_068203929.1 and WP_068205270.1.
- ATP [cytosol] + H2O [cytosol] + Raffinose [extracellular space] => ADP [cytosol] + H+ [cytosol] + Phosphate [cytosol] + Raffinose [cytosol]. Raffinose transport via ABC system (import), encoded by WP_068200618.1 and WP_068202776.1 and WP_083973556.1.

Aromatic Compounds Degradation, B Ketoadipate pathway
- H+ + NADH + O2 + Benzoate => NAD+ + Cis-1,2-Dihydroxycyclohexa-3,5-diene-1-carboxylate in the cytosol. Benzoate 1,2-dioxygenase (EC 1.14.12.10), no gene assigned.
- NAD+ + Cis-1,2-Dihydroxycyclohexa-3,5-diene-1-carboxylate => CO2 + NADH + Catechol in the cytosol. 1,2-dihydrodihydroxybenzoate dehydrogenase (EC 1.3.1.25), encoded by WP_068202886.1.

Aromatic Compounds Degradation, Toluene Pathway
- O2 + Catechol => 2-Hydroxymuconate semialdehyde in the cytosol. Catechol 2 3 dioxygenase (EC 1.13.11.2), encoded by WP_068203186.1.
- H2O + 2-Hydroxymuconate semialdehyde => Formate + 2 H+ + 2-Oxopent-4-enoate in the cytosol. 2 hydroxymuconic semi aldehyde (EC 3.7.1.9), encoded by WP_068200674.1.

Purine metabolism
- ATP + Deoxyadenosine => ADP + DAMP + H+ in the cytosol. Deoxyadenosine kinase (EC 2.7.1.76), no gene assigned.
- ATP + IDP => ADP + ITP in the cytosol. Nucleoside diphosphate kinase  ATPIDP (EC 2.7.4.6), encoded by WP_068201960.1.

Pyrimidine metabolism
- CTP + H+ + H2O => Ammonium + UTP in the cytosol. DCTP deaminase (EC 3.5.4.13), encoded by WP_068202899.1.
- ITP + Uridine => H+ + IDP + UMP in the cytosol. Uridine kinase (ITP:Uridine) (EC 2.7.1.48), no gene assigned.

Folate biosynthesis
- Dihydroneopterin => Glycolaldehyde + 2 Amino 4 hydroxy 6 hydroxymethyl 7 8 dihydropteridine in the cytosol. Dihydroneopterin aldolase, encoded by WP_068203778.1.

UTP/CTP de novo Synthesis
- (S)-Dihydroorotate + Menaquinone 6 <=> Orotate + Menaquinol 6 in the cytosol. DHORD3 (EC 1.3.3.1), encoded by WP_068200755.1.

Riboflavin metabolism
- GTP + 3 H2O => Formate + 2 H+ + Diphosphate + 2 5 Diamino 6 hydroxy 4 5 phosphoribosylamino pyrimidine in the cytosol. GTP cyclohydrolase II, encoded by WP_068201319.1.
- H+ + H2O + 2 5 Diamino 6 hydroxy 4 5 phosphoribosylamino pyrimidine => 5-Amino-6-(5'-phosphoribosylamino)uracil + Ammonium in the cytosol. Diaminohydroxyphosphoribosylaminopyrimidine deaminase, encoded by WP_068201323.1.

Cellulose Metabolism
- 124 H2O + Celluose (n=500 repeating units, beta-1,4 glc) => 125 Cellulose (n=4 repeating units) in the extracellular space. Endoglucanase (beta-1,4 glc) (extracellular), encoded by WP_068202080.1.

Putative Transporters
- D-Galactarate [extracellular space] + H+ [extracellular space] <=> D-Galactarate [cytosol] + H+ [cytosol]. D-galactarte transport via proton symport, reversible, no gene assigned.
- D-Glucarate [extracellular space] + H+ [extracellular space] <=> D-Glucarate [cytosol] + H+ [cytosol]. D-glucarate transport via proton symport, reversible, no gene assigned.

Glycine, serine and threonine metabolism
- Glycine + H+ + Lipoylprotein => CO2 + S Aminomethyldihydrolipoylprotein in the cytosol. Glycine-cleavage complex (EC 1.4.4.2), encoded by WP_068203172.1.

One carbon pool by folate
- 5,6,7,8-Tetrahydrofolate + S Aminomethyldihydrolipoylprotein => 5,10-Methylenetetrahydrofolate + Ammonium + Dihydrolipolprotein in the cytosol. Glycine cleavage complex (EC 2.1.2.10), encoded by WP_068203171.1 or (WP_068203170.1 and WP_068203171.1).

Amino acids and related molecules
- Reduced glutathione + H2O <=> Cys-Gly + L-Glutamate in the extracellular space. Gamma glutamyltransferase (EC 3.4.19, 3.4.19.13), encoded by WP_083973234.1.

Galactose metabolism
- H2O + Tryptophanyl-beta-D-glucuronide => D-Glucuronate + H+ + L-Tryptophan in the cytosol. Beta-glucuronidase (tryptophanyl), no gene assigned.
- L-Tryptophan + UDP-D-glucuronate <=> UDP + Tryptophanyl-beta-D-glucuronide in the cytosol. Glucuronosyltransferase (tryptophanyl), no gene assigned.

Glyoxylate and dicarboxylate metabolism
- Glycolate + O2 => Glyoxylate + Hydrogen peroxide in the cytosol. Glycolate oxidase (EC 1.1.3.15), encoded by WP_083973624.1.
- Glyoxylate + H2O + NAD+ => 2 H+ + NADH + Oxalate in the cytosol. Glyoxylate oxidase, encoded by WP_068202349.1 or WP_068203358.1.

Glyoxylate Metabolism
- ATP + (R)-Glycerate => 3-Phospho-D-glycerate + ADP + H+ in the cytosol. Glycerate kinase (EC 2.7.1.31), encoded by WP_068204189.1.

Glycogen Metabolism
- 1124 H2O + Glycogen (n=1500 repeat units) (glc alpha 1,4/6 glc) => 750 D-Glucose + 375 Maltose in the extracellular space. Glycogen hydrolysis by samylases, encoded by WP_068204580.1.

Calvin cycle/Pentose phosphate pathway
- (R)-S-Lactoylglutathione <=> Reduced glutathione + Methylglyoxal in the cytosol. Glyoxalase I; Ni-dependent (EC 4.4.1.5), no gene assigned.

Glutathione metabolism
- 2 Reduced glutathione + Hydrogen peroxide => Oxidized glutathione + 2 H2O in the cytosol. Glutathione peridoxase (EC 1.11.1.9), encoded by WP_068202496.1.

Butanoate metabolism
- CO2 + H2O <=> H+ + Bicarbonate in the cytosol. HCO3 equilibration reaction (EC 4.2.1.1), encoded by WP_068202331.1 (can also be spontaneous).

Central Metabolism
- Myo-Inositol + NAD+ => H+ + NADH + 2-Inosose in the cytosol. Inositol 2-dehydrogenase (EC 1.1.1.18), encoded by WP_068202666.1 or WP_068202946.1 or WP_068204766.1.
- Acetoacetate + Succinyl-CoA => Acetoacetyl-CoA + Succinate in the cytosol. 3-oxoacid CoA-transferase (Succinyl-CoA: acetoacetate) (EC 2.8.3.5), encoded by WP_068202643.1 or WP_083973079.1 or (WP_068202643.1 and WP_083973079.1).

Channel-type facilitator
- Potassium [cytosol] + H+ [extracellular space] => H+ [cytosol] + Potassium [extracellular space]. Potassium transport out via proton antiport, encoded by WP_068202916.1 or WP_068202918.1 or WP_068202919.1 or WP_068202920.1.
- Nitrite [cytosol] => Nitrite [extracellular space]. Nitrite transport, extracellular, encoded by WP_083973462.1.

Respiratory chain
- D-Lactate + Menaquinone 6 => Pyruvate + Menaquinol 6 in the cytosol. LDH D1, no gene assigned.

Laminarine Metabolism
- H2O + Laminaribiose => 2 D-Glucose in the cytosol. Laminaribiase, encoded by WP_068201865.1 or WP_068203474.1.

Inositol phosphate metabolism
- D-Glucose 6-phosphate => 1D-myo-Inositol 1-phosphate in the cytosol. Myo Inositol 1 phosphate synthase (EC 5.5.1.4), encoded by WP_068203242.1 or WP_068205227.1.

Mannitol Metabolism
- NAD+ + D-Mannitol => D-Fructose + H+ + NADH in the cytosol. Mannitol dehydrogenase (fructose) (EC 1.1.1.67), encoded by WP_068201480.1.
- NAD+ + D-Mannitol <=> H+ + D-Mannose + NADH in the cytosol. Mannitol dehydrogenase (EC 1.1.1.255), encoded by WP_068201480.1.

Energy Metabolism
- FADH2 + 2 NAD+ + Ferredoxin (reduced form 4:2) <=> FAD + 2 NADH + Ferredoxin (oxidized form 4:2) in the cytosol. NAD:FAD oxidoreductase, encoded by WP_068204590.1 and WP_068204593.1.

Membrane bioenergetics
- H+ + NADH + Menaquinone 7 => NAD+ + Menaquinol 7 in the cytosol. NADH dehydrogenase  Menaquinone 7  no proton, encoded by WP_068204124.1.
- 2 H+ [cytosol] + Nitrate [cytosol] + Menaquinol 7 [cytosol] => H2O [cytosol] + Nitrite [cytosol] + 2 H+ [extracellular space] + Menaquinone 7 [cytosol]. Nitrate reductase, no gene assigned.

NAD Metabolism
- ATP + Deamino-NAD+ + L-Glutamine + H2O => AMP + L-Glutamate + H+ + NAD+ + Diphosphate in the cytosol. Nicotinate-mononucleotide adenylyltransferase (EC 6.3.5.1), encoded by WP_068203406.1.

Nicotinate and nicotinamide metabolism
- H+ + Nicotinate + 5-Phospho-alpha-D-ribose 1-diphosphate => Nicotinate D-ribonucleotide + Diphosphate in the cytosol. NAPRTase (EC 2.4.2.11), encoded by WP_083972958.1.

Biomass and maintenance functions
- ATP + H2O => ADP + H+ + Phosphate in the cytosol. Nucleoside-triphosphatase (ATP) (EC 3.6.4.9), encoded by WP_068203494.1 or WP_068203776.1 or WP_068204382.1.
- ATP + H2O => ADP + H+ + Phosphate in the cytosol. ATP maintenance requirement (EC 3.6.1.15, 3.6.1.3, 3.6.1.5), spontaneous (no gene).

Photorespiration/Glyoxylate Degredation
- H+ + Oxalate => CO2 + Formate in the cytosol. Oxalate decarboxylase (EC 4.1.1.2), no gene assigned.

Aromatic Acid Breakdown
- Phenylacetic acid [extracellular space] <=> Phenylacetic acid [periplasm]. Phenylacetic acid transport via outer membrane porin, encoded by WP_083972763.1.

Gluconeogenesis
- H+ + Pyruvate + Lipoamide => CO2 + S-Acetyldihydrolipoamide in the cytosol. Pyruvate dehydrogenase (lipoamide) (EC 1.2.4.1), encoded by WP_068200259.1 or (WP_068202952.1 and WP_083973083.1).
- CoA + S-Acetyldihydrolipoamide <=> Acetyl-CoA + Dihydrolipoamide in the cytosol. Pyruvate dehydrogenase (dihydrolipoamide) reversible (EC 2.3.1.12), no gene assigned.

Respiration
- ATP + Diphosphate => ADP + Inorganic triphosphate in the cytosol. Polyphosphate kinase, encoded by WP_083973134.1.

CoA Biosynthesis
- D-4'-Phosphopantothenate + ATP + L-Cysteine => N-((R)-4-Phosphopantothenoyl)-L-cysteine + AMP + H+ + Diphosphate in the cytosol. 4'-Phosphopantothenate:L-cysteine ligase (EC 6.3.2.5), encoded by WP_068201150.1.

Raffinose Metabolism
- H2O + Raffinose => D-Fructose + Melibiose in the cytosol. Raffinose hydrolyzing enzyme (EC 3.2.1.26), no gene assigned.

Alternate Carbon source
- H2O + Raffinose => D-Fructose + Melibiose in the periplasm. Raffinose hydrolase (EC 3.2.1.26), no gene assigned.

Fructose and mannose metabolism
- H+ [extracellular space] + L-Rhamnose [extracellular space] => H+ [cytosol] + L-Rhamnose [cytosol]. L-rhamnose transport via proton symport, no gene assigned.

Cofactor Metabolism
- Isochorismate + Succinic semialdehyde => 2-Succinyl-6-hydroxy-2,4-cyclohexadiene-1-carboxylate + Pyruvate in the cytosol. SHCHCS, encoded by WP_068202603.1.
- Fe2+ + Sirohydrochlorin 2 => 2 H+ + Siroheme in the cytosol. SHCHF2, encoded by WP_068202444.1.

Oxidoreduction of electron transfer metabolites
- H+ + NADPH + Succinyl-CoA <=> CoA + NADP+ + Succinic semialdehyde in the cytosol. Succinyl-coA reductase (NADPH) (EC 1.2.1.76), encoded by WP_068203200.1.

Aromatic Compound degradation
- 4 H+ + Succinyl-CoA + Benzoate <=> Succinate + Benzoyl-CoA in the cytosol. Succinyl:benzoate CoA transferase, encoded by WP_068200860.1.
- 4-Hydroxybenzoate + Succinyl-CoA <=> Succinate + 4 hydroxybenoyl CoA in the cytosol. Succinyl:4-hydroxybenzoate CoA transferase, encoded by WP_068200860.1.

Phosphate and sulfur
- 4 H+ + 3 NADPH + Sulfite => 3 H2O + Hydrogen sulfide + 3 NADP+ in the cytosol. Sulfite reductase  NADPH2 (EC 1.8.1.2), no gene assigned.

Lipopolysaccharide biosynthesis
- DTDP-L-rhamnose + NADP+ <=> DTDP-4-dehydro-6-deoxy-L-mannose + H+ + NADPH in the cytosol. DTDP-4-dehydrorhamnose reductase (EC 1.1.1.133), encoded by WP_068205348.1.

Cofactor and Prosthetic Group Metabolism
- Hydrogen peroxide + Reduced thioredoxin => 2 H2O + Oxidized thioredoxin in the cytosol. Hydrogen peroxide reductase (thioredoxin) (EC 1.11.1.16), encoded by WP_068202496.1 or (WP_068202141.1 and WP_083972942.1) or (WP_068203234.1 and WP_083972942.1).

Tryptophan metabolism
- 2-Oxoglutarate + L-Tryptophan <=> L-Glutamate + Indolepyruvate in the cytosol. Tryptophan transaminase (EC 2.6.1.27), encoded by WP_068203191.1.

UREA CYCLE
- 2 H+ + H2O + Urea => CO2 + 2 Ammonium in the cytosol. Urease (EC 3.5.1.5), encoded by WP_068202481.1 and WP_068202482.1 and WP_068202483.1.

Transport, ABC system
- ATP [cytosol] + H2O [cytosol] + Urea [periplasm] => ADP [cytosol] + H+ [cytosol] + Phosphate [cytosol] + Urea [cytosol]. Urea transport via ABC system (periplasm), encoded by WP_068202478.1 and WP_068202480.1 and WP_068203306.1 and WP_068205126.1 and WP_083973046.1.

Nucleotides and nucleic acids
- 2 H2O + O2 + Urate => Allantoin + CO2 + Hydrogen peroxide in the cytosol. Uricase (EC 1.7.3.3), encoded by WP_068202177.1.